Kinesins

Organism: Xenopus tropicalis
Source: Reactome R-XTR-983189; GO: microtubule-based movement (GO:0007018)

Inferred computationally, by protein orthology, from the curated human pathway; names of forms and residue numbers follow that pathway's proteins.

Part of: Factors involved in megakaryocyte development and platelet production

Evidence (PubMed): 15479732, 18626067, 20930137, 19851335

Steps in order:

1. Kinesin-5 is a homotetramer
Equation: 4 KIF11 -> Kinesin-5 homotetramer
Location: cytosol
Where:
  Kinesin-5 homotetramer = complex of 4 KIF11
Evidence (PubMed): 15875026, 8548803, 8083185, 17846176
Followed by: step 5

2. Kinesin-7 is a dimer
Equation: 2 CENPE -> CENP-E dimer
Location: cytosol
Where:
  CENP-E dimer = complex of 2 CENPE
Evidence (PubMed): 8743943, 2022189, 12361599, 18342609
Followed by: step 5

3. Kinesin-6 and RACGAP1 form the heterotetrameric complex centralspindlin
Equation: 2 Kinesin-6 + 2 racgap1 -> Centralspindlin
Location: cytosol
Where:
  Kinesin-6 = any of KIF23, KIF20A
  Centralspindlin = complex of 2 Kinesin-6, 2 racgap1
Evidence (PubMed): 1406973, 11782313
Followed by: step 5

4. Chromokinesins form dimers
Equation: 2 Chromokinesin monomers -> Chromokinesin dimers
Location: cytosol
Where:
  Chromokinesin monomers = any of KIF4, KIF22
  KIF4 = any of KIF4A, KIF4B (kif4a)
  Chromokinesin dimers = any of Kinesin-10, Kinesin-4 homodimers
  Kinesin-10 = complex of 2 KIF22
  Kinesin-4 homodimers = any of KIF4A homodimer, KIF4B homodimer
  KIF4A homodimer = complex of 2 KIF4A
  KIF4B homodimer = complex of 2 KIF4B (kif4a)
Evidence (PubMed): 7929562, 15326200, 8599929, 15946846, 12606572
Followed by: step 5

5. Kinesins bind microtubules
Equation: Kinesins + Microtubule -> Kinesins:microtubule
Location: cytosol
Where:
  Kinesins = any of Chromokinesin dimers, Kinesin-5 homotetramer, Centralspindlin, CENP-E dimer, KIF26A, KIF26B, KIF6, KIF9 dimer
  KIF9 dimer = complex of 2 KIF9
  Microtubule = complex of 13 Microtubule protofilament
  Kinesins:microtubule = complex of Kinesins, Microtubule
Evidence (PubMed): 2521221, 7929562, 10872464, 15326200, 19116309, 1607388, 2522352, 16262723, 8606780, 8606779, 20018897
Followed by: step 6

6. Kinesins move along microtubules consuming ATP
Equation: ATP + Kinesins:microtubule -> ADP + Kinesins:microtubule
Location: cytosol
Evidence (PubMed): 2142332, 10872464, 12368902, 20160108, 8602245, 10617199, 20018897

Participating genes (11): cenpe, kif11, kif20a, kif22, kif23, kif26a, kif26b, kif4a, kif6, kif9, racgap1